Pathway: Nitrotoluene degradation - Halomonas halophila
KEGG pathway hhao00633
Organism: Halomonas halophila (Prokaryotes > Bacteria > other Gammaproteobacteria > Halomonas)
Genes are placed on KEGG's reference pathway by orthology. The organism may not use every step.
Class: Metabolism > Xenobiotics biodegradation and metabolism

Reactions
* Trinitrotoluene => 4-Hydroxylamino-2,6-dinitrotoluene. Trinitrotoluene + 2 NADPH + 2 H+ <=> 4-Hydroxylamino-2,6-dinitrotoluene + 2 NADP+ + H2O (R08014, EC 1.-.-.-). Catalysed by N-ethylmaleimide reductase: QWG60_04035.
* Trinitrotoluene => 4-Hydroxylamino-2,6-dinitrotoluene. Trinitrotoluene + 2 NADH + 2 H+ <=> 4-Hydroxylamino-2,6-dinitrotoluene + 2 NAD+ + H2O (R08017, EC 1.-.-.-). Catalysed by N-ethylmaleimide reductase: QWG60_04035.
* Trinitrotoluene => 2-Hydroxylamino-4,6-dinitrotoluene. Trinitrotoluene + 2 NADH + 2 H+ <=> 2-Hydroxylamino-4,6-dinitrotoluene + 2 NAD+ + H2O (R08042, EC 1.-.-.-). Catalysed by N-ethylmaleimide reductase: QWG60_04035.
